Virion - Ebolavirus, Lyssavirus and Morbillivirus - Ciona intestinalis (yellow sea squirt)
KEGG pathway cin03265
Organism: Ciona intestinalis (yellow sea squirt) (Eukaryotes > Animals > other Chordates > Tunicates)
The steps and any description are KEGG's general ones. This genome's genes are matched to them by orthology.
Class: Genetic Information Processing > Information processing in viruses

Genes
  nachr (100180849): nicotinic acetylcholine receptor alpha-1 [K04803]
  100183448: hemicentin-1-like [K06491]
  778696: Niemann-Pick C1 protein [K12385]
